Pathway: Pentose phosphate pathway - Pantoea sp. At-9b
KEGG pathway pao00030
Organism: Pantoea sp. At-9b (Prokaryotes > Bacteria > Enterobacteria > Pantoea)
The steps and any description are KEGG's general ones. This genome's genes are matched to them by orthology.
Class: Metabolism > Carbohydrate metabolism

[Pentose phosphate pathway (Pentose phosphate cycle) (module M00004, complete in this genome)]
(1) beta-D-Glucose 6-phosphate => D-Glucono-1,5-lactone 6-phosphate. beta-D-Glucose 6-phosphate + NADP+ <=> D-Glucono-1,5-lactone 6-phosphate + NADPH + H+ (R02736, EC 1.1.1.363, 1.1.1.49). Catalysed by glucose-6-phosphate 1-dehydrogenase: Pat9b_2299. Alternatively: beta-D-Glucose 6-phosphate + NAD+ <=> D-Glucono-1,5-lactone 6-phosphate + NADH + H+ (R10907, EC 1.1.1.363). Catalysed by glucose-6-phosphate 1-dehydrogenase: Pat9b_2299.
(2) D-Glucono-1,5-lactone 6-phosphate => 6-Phospho-D-gluconate. D-Glucono-1,5-lactone 6-phosphate + H2O <=> 6-Phospho-D-gluconate (R02035, EC 3.1.1.31). Catalysed by 6-phosphogluconolactonase: Pat9b_1158, Pat9b_1869, Pat9b_4398.
(3) 6-Phospho-D-gluconate => D-Ribulose 5-phosphate. 6-Phospho-D-gluconate + NADP+ <=> D-Ribulose 5-phosphate + CO2 + NADPH + H+ (R01528, EC 1.1.1.44). Catalysed by 6-phosphogluconate dehydrogenase: Pat9b_2575. Alternatively: 6-Phospho-D-gluconate + NAD+ <=> D-Ribulose 5-phosphate + CO2 + NADH + H+ (R10221, EC 1.1.1.343). Catalysed by 6-phosphogluconate dehydrogenase: Pat9b_2575.
(4) D-Ribulose 5-phosphate <=> D-Xylulose 5-phosphate (R01529, EC 5.1.3.1). Catalysed by ribulose-phosphate 3-epimerase: Pat9b_3685.
(5) From the product of step 3: D-Ribulose 5-phosphate <=> D-Ribose 5-phosphate. D-Ribose 5-phosphate <=> D-Ribulose 5-phosphate (R01056, EC 5.3.1.6). Catalysed by ribose 5-phosphate isomerase A: Pat9b_3193; ribose 5-phosphate isomerase B: Pat9b_4289.
(6) D-Ribose 5-phosphate + D-Xylulose 5-phosphate <=> Sedoheptulose 7-phosphate + D-Glyceraldehyde 3-phosphate. Sedoheptulose 7-phosphate + D-Glyceraldehyde 3-phosphate <=> D-Ribose 5-phosphate + D-Xylulose 5-phosphate (R01641, EC 2.2.1.1). Catalysed by transketolase: Pat9b_1547, Pat9b_1548, Pat9b_2856, Pat9b_3204, Pat9b_3229, Pat9b_4290.
(7) Sedoheptulose 7-phosphate + D-Glyceraldehyde 3-phosphate <=> D-Erythrose 4-phosphate + D-Fructose 6-phosphate (R08575, EC 2.2.1.2). Catalysed by transaldolase: Pat9b_0612, Pat9b_2855, Pat9b_4294.
(8) D-Erythrose 4-phosphate + D-Xylulose 5-phosphate <=> D-Fructose 6-phosphate + D-Glyceraldehyde 3-phosphate. D-Fructose 6-phosphate + D-Glyceraldehyde 3-phosphate <=> D-Erythrose 4-phosphate + D-Xylulose 5-phosphate (R01067, EC 2.2.1.1). Catalysed by transketolase: Pat9b_1547, Pat9b_1548, Pat9b_2856, Pat9b_3204, Pat9b_3229, Pat9b_4290.
(9) D-Fructose 6-phosphate <=> alpha-D-Glucose 6-phosphate. alpha-D-Glucose 6-phosphate <=> D-Fructose 6-phosphate (R13199, EC 5.3.1.9). Catalysed by glucose-6-phosphate isomerase: Pat9b_0237.
(10) alpha-D-Glucose 6-phosphate <=> beta-D-Glucose 6-phosphate (R02739, EC 5.3.1.9). Catalysed by glucose-6-phosphate isomerase: Pat9b_0237.

[Formaldehyde assimilation, ribulose monophosphate pathway (module M00345, partly present)]
(1) D-Ribulose 5-phosphate + Formaldehyde <=> D-arabino-Hex-3-ulose 6-phosphate. Reaction R05338. No gene is listed for this step.
(2) D-arabino-Hex-3-ulose 6-phosphate <=> D-Fructose 6-phosphate. Reaction R05339. No gene is listed for this step.
(3) D-Fructose 6-phosphate => D-Fructose 1,6-bisphosphate. ATP + D-Fructose 6-phosphate <=> ADP + D-Fructose 1,6-bisphosphate (R00756, EC 2.7.1.11). Catalysed by 6-phosphofructokinase 1: Pat9b_1795, Pat9b_3878.
(4) D-Fructose 1,6-bisphosphate <=> D-Glyceraldehyde 3-phosphate. D-Fructose 1,6-bisphosphate <=> Glycerone phosphate + D-Glyceraldehyde 3-phosphate (R01068, EC 4.1.2.13). Catalysed by fructose-bisphosphate aldolase, class II: Pat9b_1034, Pat9b_1798, Pat9b_2450, Pat9b_3201, Pat9b_3373, Pat9b_3374; fructose-bisphosphate aldolase, class I: Pat9b_2618.

[Further reactions]
- 2-Dehydro-3-deoxy-6-phospho-D-gluconate <=> D-Glyceraldehyde 3-phosphate + Pyruvate (R05605, EC 4.1.2.14). Catalysed by 2-dehydro-3-deoxyphosphogluconate aldolase / (4S)-4-hydroxy-2-oxoglutarate aldolase: Pat9b_2293.
- D-Ribose 5-phosphate <=> 5-Phospho-alpha-D-ribose 1-diphosphate. ATP + D-Ribose 5-phosphate <=> AMP + 5-Phospho-alpha-D-ribose 1-diphosphate (R01049, EC 2.7.6.1). Catalysed by ribose-phosphate pyrophosphokinase: Pat9b_2350.
- 2-Dehydro-3-deoxy-D-gluconate => 2-Dehydro-3-deoxy-6-phospho-D-gluconate. ATP + 2-Dehydro-3-deoxy-D-gluconate <=> ADP + 2-Dehydro-3-deoxy-6-phospho-D-gluconate (R01541, EC 2.7.1.45). Catalysed by 2-dehydro-3-deoxygluconokinase: Pat9b_0023, Pat9b_0132, Pat9b_5194.
- D-Fructose 1,6-bisphosphate => D-Fructose 6-phosphate. D-Fructose 1,6-bisphosphate + H2O <=> D-Fructose 6-phosphate + Orthophosphate (R00762, EC 3.1.3.11). Catalysed by fructose-1,6-bisphosphatase II: Pat9b_3871; fructose-1,6-bisphosphatase I: Pat9b_3524.
- alpha-D-Glucose 6-phosphate <=> beta-D-Fructose 6-phosphate (R02740, EC 5.3.1.9). Catalysed by glucose-6-phosphate isomerase: Pat9b_0237.
- D-Gluconic acid => 6-Phospho-D-gluconate. ATP + D-Gluconic acid <=> ADP + 6-Phospho-D-gluconate (R01737, EC 2.7.1.12). Catalysed by gluconokinase: Pat9b_0276.
- D-Gluconic acid <=> 2-Keto-D-gluconic acid. D-Gluconic acid + NADP+ <=> 2-Keto-D-gluconic acid + NADPH + H+ (R01739, EC 1.1.1.215). Catalysed by glyoxylate/hydroxypyruvate/2-ketogluconate reductase: Pat9b_0021.
- D-Gluconic acid => 2-Keto-D-gluconic acid. D-Gluconic acid + FAD <=> 2-Keto-D-gluconic acid + FADH2 (R01741, EC 1.1.99.3). Catalysed by gluconate 2-dehydrogenase alpha chain: Pat9b_0348, Pat9b_0544, Pat9b_4597, Pat9b_5244, Pat9b_5754, Pat9b_5798, Pat9b_5874; gluconate 2-dehydrogenase gamma chain: Pat9b_0347, Pat9b_0543, Pat9b_4596, Pat9b_5245, Pat9b_5753, Pat9b_5797, Pat9b_5875; gluconate 2-dehydrogenase (acceptor) , cytochrome c subunit: Pat9b_0349, Pat9b_4308.
- D-Glycerate => 2-Phospho-D-glycerate. D-Glycerate + ATP <=> 2-Phospho-D-glycerate + ADP (R08572, EC 2.7.1.165). Catalysed by glycerate 2-kinase: Pat9b_4595.
- D-Glucose => D-Glucono-1,5-lactone. D-Glucose + Quinone <=> D-Glucono-1,5-lactone + Hydroquinone (R00305, EC 1.1.5.9). Catalysed by glucose dehydrogenase: Pat9b_4394, Pat9b_4434, Pat9b_4448, Pat9b_5528, Pat9b_5676.
- D-Glucono-1,5-lactone => D-Gluconic acid. D-Glucono-1,5-lactone + H2O <=> D-Gluconic acid (R01519, EC 3.1.1.17). Catalysed by gluconolactonase: Pat9b_1876.
- D-Ribose <=> D-Ribose 5-phosphate. ATP + D-Ribose <=> ADP + D-Ribose 5-phosphate (R01051, EC 2.7.1.15). Catalysed by ribokinase: Pat9b_0005, Pat9b_3956, Pat9b_4200, Pat9b_4255, Pat9b_5572.
- alpha-D-Ribose 1-phosphate <=> D-Ribose 5-phosphate (R01057, EC 5.4.2.2, 5.4.2.7). Catalysed by phosphoglucomutase: Pat9b_1097; phosphopentomutase: Pat9b_3324.
- 2-Deoxy-D-ribose 1-phosphate <=> 2-Deoxy-D-ribose 5-phosphate (R02749, EC 5.4.2.7). Catalysed by phosphopentomutase: Pat9b_3324.
- 2-Deoxy-D-ribose 5-phosphate <=> D-Glyceraldehyde 3-phosphate. 2-Deoxy-D-ribose 5-phosphate <=> D-Glyceraldehyde 3-phosphate + Acetaldehyde (R01066, EC 4.1.2.4). Catalysed by deoxyribose-phosphate aldolase: Pat9b_3326.
- Deoxyribose <=> 2-Deoxy-D-ribose 5-phosphate. 2-Deoxy-D-ribose 5-phosphate + ADP <=> Deoxyribose + ATP (R02750, EC 2.7.1.15). Catalysed by ribokinase: Pat9b_0005, Pat9b_3956, Pat9b_4200, Pat9b_4255, Pat9b_5572.
- D-Glucose => D-Glucono-1,5-lactone. D-Glucose + Ubiquinone <=> D-Glucono-1,5-lactone + Ubiquinol (R06620, EC 1.1.5.2). Catalysed by quinoprotein glucose dehydrogenase: Pat9b_0362, Pat9b_1833, Pat9b_4608, Pat9b_5602.
- D-Ribose 1,5-bisphosphate => 5-Phospho-alpha-D-ribose 1-diphosphate. D-Ribose 1,5-bisphosphate + ATP <=> 5-Phospho-alpha-D-ribose 1-diphosphate + ADP (R06836, EC 2.7.4.23). Catalysed by ribose 1,5-bisphosphokinase: Pat9b_2461.

[Modules complete in this genome]
- Glucuronate degradation, glucuronate => pyruvate + glyceraldehyde-3P (M00061)
- Pentose phosphate pathway (Pentose phosphate cycle) (M00004)
- PRPP biosynthesis, ribose-5P => PRPP (M00005)
- Pentose phosphate pathway, oxidative phase, glucose-6P => ribulose-5P (M00006)
- Pentose phosphate pathway, non-oxidative phase, fructose-6P => ribose-5P (M00007)
- Galacturonate degradation, bacteria, galacturonate => pyruvate + glyceraldehyde-3P (M00631)
